Organism: Microbispora bryophytorum. Proteins placed by automatic annotation (unreviewed entries).

Sub-pathway: (S)-allantoin from urate
Step 1 of 3: factor independent urate hydroxylase (EC 1.7.3.3). Genes: GCM10011574_29410 (A0A8H9GZ88)
  urate + O2 + H2O = 5-hydroxyisourate + H2O2 [RHEA:21368]

Pathway: urate degradation (purine metabolism) in Microbispora bryophytorum.
